A KEGG organism pathway
Organism: Corynebacterium fournieri (Prokaryotes > Bacteria > Actinomycetota > Corynebacterium)
The steps and any description are KEGG's general ones. This genome's genes are matched to them by orthology.

## Reaction sequence 1
(1) Pantothenate => D-4'-Phosphopantothenate. ATP + Pantothenate <=> ADP + D-4'-Phosphopantothenate (R03018, EC 2.7.1.33). Catalysed by type I pantothenate kinase: coaA (CFOUR_03955).
(2) D-4'-Phosphopantothenate => (R)-4'-Phosphopantothenoyl-L-cysteine. CTP + D-4'-Phosphopantothenate + L-Cysteine <=> CMP + Diphosphate + (R)-4'-Phosphopantothenoyl-L-cysteine (R04231, EC 6.3.2.5). Catalysed by phosphopantothenoylcysteine decarboxylase / phosphopantothenate---cysteine ligase: coaBC (CFOUR_06195).
(3) (R)-4'-Phosphopantothenoyl-L-cysteine => Pantetheine 4'-phosphate. (R)-4'-Phosphopantothenoyl-L-cysteine <=> Pantetheine 4'-phosphate + CO2 (R03269, EC 4.1.1.36). Catalysed by phosphopantothenoylcysteine decarboxylase / phosphopantothenate---cysteine ligase: coaBC.
(4) Pantetheine 4'-phosphate <=> Dephospho-CoA. ATP + Pantetheine 4'-phosphate <=> Diphosphate + Dephospho-CoA (R03035, EC 2.7.7.3). Catalysed by pantetheine-phosphate adenylyltransferase: coaD (CFOUR_05185).
(5) Dephospho-CoA => CoA. ATP + Dephospho-CoA <=> ADP + CoA (R00130, EC 2.7.1.24). Catalysed by dephospho-CoA kinase: coaE (CFOUR_05285).

## Reaction sequence 2 (genes listed for only part of it)
(1) L-Valine <=> 3-Methyl-2-oxobutanoic acid. L-Valine + 2-Oxoglutarate <=> 3-Methyl-2-oxobutanoic acid + L-Glutamate (R01214, EC 2.6.1.42). Catalysed by branched-chain amino acid aminotransferase: ilvE (CFOUR_07735).
(2) 3-Methyl-2-oxobutanoic acid => 2-Dehydropantoate. 5,10-Methylenetetrahydrofolate + 3-Methyl-2-oxobutanoic acid + H2O <=> Tetrahydrofolate + 2-Dehydropantoate (R01226, EC 2.1.2.11). Catalysed by 3-methyl-2-oxobutanoate hydroxymethyltransferase: panB (CFOUR_09905).
(3) 2-Dehydropantoate <=> (R)-Pantoate. Reaction R02472. No gene is listed for this step.
(4) New starting compound: L-Aspartate => beta-Alanine. Reaction R00489. No gene is listed for this step.
(5) (R)-Pantoate + beta-Alanine => Pantothenate. ATP + (R)-Pantoate + beta-Alanine <=> AMP + Diphosphate + Pantothenate (R02473, EC 6.3.2.1). Catalysed by pantoate--beta-alanine ligase: panC1 (CFOUR_09535), panC2 (CFOUR_09910).

## Further reactions
CoA + Apo-[acyl-carrier protein] => Acyl-carrier protein + Adenosine 3',5'-bisphosphate. CoA + Apo-[acyl-carrier protein] <=> Adenosine 3',5'-bisphosphate + Acyl-carrier protein (R01625, EC 2.7.8.7). Catalysed by enterobactin synthetase component D / holo-[acyl-carrier protein] synthase: npt (CFOUR_06935).
Pyruvate => (S)-2-Acetolactate. (S)-2-Acetolactate + CO2 <=> 2 Pyruvate (R00226, EC 2.2.1.6). Catalysed by acetolactate synthase I/II/III large subunit: ilvB (CFOUR_11015); acetolactate synthase I/III small subunit: ilvH (CFOUR_04960).
(S)-2-Acetolactate => (R)-2,3-Dihydroxy-3-methylbutanoate. (R)-2,3-Dihydroxy-3-methylbutanoate + NADP+ <=> (S)-2-Acetolactate + NADPH + H+ (R04439, EC 1.1.1.86). Catalysed by ketol-acid reductoisomerase: ilvC (CFOUR_04965).
(R)-2,3-Dihydroxy-3-methylbutanoate => 3-Methyl-2-oxobutanoic acid. (R)-2,3-Dihydroxy-3-methylbutanoate <=> 3-Methyl-2-oxobutanoic acid + H2O (R04441, EC 4.2.1.9). Catalysed by dihydroxy-acid dehydratase: ilvD (CFOUR_04945).
3-Ureidopropionate => beta-Alanine. 3-Ureidopropionate + H2O <=> beta-Alanine + CO2 + Ammonia (R00905, EC 3.5.1.6). Catalysed by beta-ureidopropionase / N-carbamoyl-L-amino-acid hydrolase: CFOUR_11000.
Pantetheine => Pantetheine 4'-phosphate. ATP + Pantetheine <=> ADP + Pantetheine 4'-phosphate (R02971, EC 2.7.1.33). Catalysed by type I pantothenate kinase: coaA.
N-((R)-Pantothenoyl)-L-cysteine => (R)-4'-Phosphopantothenoyl-L-cysteine. ATP + N-((R)-Pantothenoyl)-L-cysteine <=> ADP + (R)-4'-Phosphopantothenoyl-L-cysteine (R04391, EC 2.7.1.33). Catalysed by type I pantothenate kinase: coaA.

Name of this pathway: Pantothenate and CoA biosynthesis - Corynebacterium fournieri
KEGG pathway cfou00770
Class: Metabolism > Metabolism of cofactors and vitamins

## Modules complete in this genome
Valine/isoleucine biosynthesis, pyruvate => valine / 2-oxobutanoate => isoleucine (M00019)
Coenzyme A biosynthesis, pantothenate => CoA (M00120)
